Arginine biosynthesis - Bacillus haikouensis
KEGG pathway bhai00220
Organism: Bacillus haikouensis (Prokaryotes > Bacteria > Bacilli > Bacillus)
Genes are placed on KEGG's reference pathway by orthology. The organism may not use every step.
Class: Metabolism > Amino acid metabolism

Ornithine biosynthesis, glutamate => ornithine (module M00028, complete in this genome)
(1) L-Glutamate => N-Acetyl-L-glutamate. Acetyl-CoA + L-Glutamate <=> CoA + N-Acetyl-L-glutamate (R00259, EC 2.3.1.1). Catalysed by glutamate N-acetyltransferase / amino-acid N-acetyltransferase: argJ (KJK41_01845).
(2) N-Acetyl-L-glutamate => N-Acetyl-L-glutamate 5-phosphate. ATP + N-Acetyl-L-glutamate <=> ADP + N-Acetyl-L-glutamate 5-phosphate (R02649, EC 2.7.2.8). Catalysed by acetylglutamate kinase: argB (KJK41_01850).
(3) N-Acetyl-L-glutamate 5-phosphate => N-Acetyl-L-glutamate 5-semialdehyde. N-Acetyl-L-glutamate 5-semialdehyde + Orthophosphate + NADP+ <=> N-Acetyl-L-glutamate 5-phosphate + NADPH + H+ (R03443, EC 1.2.1.38). Catalysed by N-acetyl-gamma-glutamyl-phosphate reductase: argC (KJK41_01840).
(4) N-Acetyl-L-glutamate 5-semialdehyde => N-Acetylornithine. N-Acetylornithine + 2-Oxoglutarate <=> N-Acetyl-L-glutamate 5-semialdehyde + L-Glutamate (R02283, EC 2.6.1.11). Catalysed by acetylornithine/N-succinyldiaminopimelate aminotransferase: KJK41_01855.
(5) N-Acetylornithine => L-Ornithine. N-Acetylornithine + H2O <=> Acetate + L-Ornithine (R00669, EC 3.5.1.16). Catalysed by acetylornithine deacetylase: KJK41_13745. Alternatively: N-Acetylornithine + L-Glutamate <=> L-Ornithine + N-Acetyl-L-glutamate (R02282, EC 2.3.1.35). Catalysed by glutamate N-acetyltransferase / amino-acid N-acetyltransferase: argJ.

Arginine biosynthesis, ornithine => arginine (module M00844, complete in this genome)
(1) Carbamoyl phosphate + L-Ornithine => L-Citrulline. Carbamoyl phosphate + L-Ornithine <=> Orthophosphate + L-Citrulline (R01398, EC 2.1.3.3). Catalysed by ornithine carbamoyltransferase: argF (KJK41_01870).
(2) L-Citrulline + L-Aspartate => N-(L-Arginino)succinate. ATP + L-Citrulline + L-Aspartate <=> AMP + Diphosphate + N-(L-Arginino)succinate (R01954, EC 6.3.4.5). Catalysed by argininosuccinate synthase: KJK41_16865.
(3) N-(L-Arginino)succinate => L-Arginine + Fumarate. N-(L-Arginino)succinate <=> Fumarate + L-Arginine (R01086, EC 4.3.2.1). Catalysed by argininosuccinate lyase: argH (KJK41_16860).

Ornithine-ammonia cycle (module M00978, partly present)
(1) Ammonia => L-Glutamine. ATP + L-Glutamate + Ammonia <=> ADP + Orthophosphate + L-Glutamine (R00253, EC 6.3.1.2). Catalysed by glutamine synthetase: glnA (KJK41_09925).
(2) L-Glutamine => Carbamoyl phosphate. 2 ATP + L-Glutamine + HCO3- + H2O <=> 2 ADP + Orthophosphate + L-Glutamate + Carbamoyl phosphate (R00575, EC 6.3.5.5). Catalysed by carbamoyl-phosphate synthase large subunit: KJK41_01865, carB (KJK41_08905); carbamoyl-phosphate synthase small subunit: KJK41_01860, KJK41_08900.
(3) Carbamoyl phosphate => L-Citrulline. Reaction R01398 (argF), as in step 1 of module M00844.
(4) L-Citrulline => N-(L-Arginino)succinate. Reaction R01954 (KJK41_16865), as in step 2 of module M00844.
(5) N-(L-Arginino)succinate => L-Arginine. Reaction R01086 (argH), as in step 3 of module M00844.
(6) L-Arginine => CO2 + Ammonia. Reaction R13308. No gene is listed for this step.

Further reactions
- N-Acetyl-L-citrulline => L-Citrulline. N-Acetyl-L-citrulline + H2O <=> Acetate + L-Citrulline (R09107, EC 3.5.1.16). Catalysed by acetylornithine deacetylase: KJK41_13745.
- L-Arginine => L-Ornithine + Urea. L-Arginine + H2O <=> L-Ornithine + Urea (R00551, EC 3.5.3.1). Catalysed by arginase: rocF (KJK41_01030).
- L-Glutamate <=> Ammonia. L-Glutamate + NAD+ + H2O <=> 2-Oxoglutarate + Ammonia + NADH + H+ (R00243, EC 1.4.1.2, 1.4.1.3). Catalysed by glutamate dehydrogenase: KJK41_14440, KJK41_17785; glutamate dehydrogenase (NAD(P)+): KJK41_19590.
- L-Glutamate <=> Ammonia. L-Glutamate + NADP+ + H2O <=> 2-Oxoglutarate + Ammonia + NADPH + H+ (R00248, EC 1.4.1.3). Catalysed by glutamate dehydrogenase (NAD(P)+): KJK41_19590.
- L-Arginine <=> L-Citrulline. 2 L-Arginine + 3 Reduced flavodoxin + 4 Oxygen <=> 2 L-Citrulline + 2 Nitric oxide + 3 Oxidized flavodoxin + 4 H2O (R11711, EC 1.14.14.47). Catalysed by nitric-oxide synthase, bacterial: KJK41_02725.
- L-Glutamine => Ammonia. L-Glutamine + H2O <=> L-Glutamate + Ammonia (R00256, EC 3.5.1.2, 6.3.5.5). Catalysed by glutaminase: glsA (KJK41_10680), glsA (KJK41_08510); carbamoyl-phosphate synthase large subunit: KJK41_01865, carB; carbamoyl-phosphate synthase small subunit: KJK41_01860, KJK41_08900; phosphoribosylformylglycinamidine synthase subunit PurQ / glutaminase: purQ (KJK41_01755).
- 2-Oxoglutarate => L-Glutamate. L-Aspartate + 2-Oxoglutarate <=> Oxaloacetate + L-Glutamate (R00355, EC 2.6.1.1). Catalysed by aspartate aminotransferase: KJK41_14135.

Compounds on the reference map, across all species
CO2; Ammonia; L-Glutamate; 2-Oxoglutarate; L-Aspartate; L-Arginine; L-Glutamine; L-Ornithine; Urea; Fumarate; Carbamoyl phosphate; L-Citrulline; N-Acetylornithine; N-Acetyl-L-glutamate; Urea-1-carboxylate; N-Acetyl-L-glutamate 5-semialdehyde; N-(L-Arginino)succinate; N-Acetyl-L-glutamate 5-phosphate; N-Acetyl-L-citrulline; LysW-L-glutamate; LysW-L-glutamyl 5-phosphate; LysW-L-glutamate 5-semialdehyde; LysW-L-ornithine

Modules complete in this genome
- Ornithine biosynthesis, glutamate => ornithine (M00028)
- Arginine biosynthesis, ornithine => arginine (M00844)

Related pathways
- Citrate cycle (TCA cycle); Pyrimidine metabolism; Alanine, aspartate and glutamate metabolism; Arginine and proline metabolism; D-Amino acid metabolism; Nitrogen metabolism
